Organism: Schrenkiella parvula
Source: MapMan bin assignment (PLAZA 5.0)

Genes assigned to this bin (1):
- Sp5g09870

MapMan bin: External stimuli response > pathogen > effector-triggered immunity (ETI) network > EDS1-PAD4/SAG101 signalling heterodimers > component PAD4
Identifier: 26.9.2.4.2
Parent bin: External stimuli response > pathogen > effector-triggered immunity (ETI) network > EDS1-PAD4/SAG101 signalling heterodimers
